L-arginine biosynthesis in Ruminococcus bromii

Class: Amino-acid biosynthesis. Proteins placed by automatic annotation (unreviewed entries).

Sub-pathway: N(2)-acetyl-L-ornithine from L-glutamate
Step 1 of 4: amino-acid N-acetyltransferase (EC 2.3.1.1); glutamate N-acetyltransferase (EC 2.3.1.35). Genes: argJ (RBATCC27255_00238, A0A2N0V015)
  L-glutamate + acetyl-CoA = N-acetyl-L-glutamate + CoA + H(+) [RHEA:24292]
  N(2)-acetyl-L-ornithine + L-glutamate = N-acetyl-L-glutamate + L-ornithine [RHEA:15349]
Step 2 of 4: acetylglutamate kinase (EC 2.7.2.8). Genes: argB (RBATCC27255_00237, A0A2N0ULG3)
  N-acetyl-L-glutamate + ATP = N-acetyl-L-glutamyl 5-phosphate + ADP [RHEA:14629]
Step 3 of 4: N-acetyl-gamma-glutamyl-phosphate reductase (EC 1.2.1.38). Genes: argC (RBATCC27255_00239, A0A2N0V009)
  N-acetyl-L-glutamate 5-semialdehyde + phosphate + NADP(+) = N-acetyl-L-glutamyl 5-phosphate + NADPH + H(+) [RHEA:21588]
Step 4 of 4: acetylornithine transaminase (EC 2.6.1.11). Genes: argD (RBATCC27255_00235, A0A2N0UX31)
  N(2)-acetyl-L-ornithine + 2-oxoglutarate = N-acetyl-L-glutamate 5-semialdehyde + L-glutamate [RHEA:18049]

Sub-pathway: carbamoyl phosphate from bicarbonate
Step 1 of 1: carbamoyl-phosphate synthase (glutamine-hydrolyzing) (EC 6.3.5.5). Genes: carA (RBATCC27255_00876, A0A2N0UW45)
  hydrogencarbonate + L-glutamine + 2 ATP + H2O = carbamoyl phosphate + L-glutamate + 2 ADP + phosphate + 2 H(+) [RHEA:18633]
  L-glutamine + H2O = L-glutamate + NH4(+) [RHEA:15889]
Step 1 of 1: carbamoyl-phosphate synthase (glutamine-hydrolyzing) (EC 6.3.5.5); carbamoyl-phosphate synthase (ammonia) (EC 6.3.4.16). Genes: carB (RBATCC27255_00877, A0A2N0UW82)
  hydrogencarbonate + L-glutamine + 2 ATP + H2O = carbamoyl phosphate + L-glutamate + 2 ADP + phosphate + 2 H(+) [RHEA:18633]
  hydrogencarbonate + NH4(+) + 2 ATP = carbamoyl phosphate + 2 ADP + phosphate + 2 H(+) [RHEA:18029]

Sub-pathway: L-arginine from L-ornithine and carbamoyl phosphate
Step 2 of 3: argininosuccinate synthase (EC 6.3.4.5). Genes: argG (RBATCC27255_00241, A0A2N0UX77)
  L-citrulline + L-aspartate + ATP = 2-(N(omega)-L-arginino)succinate + AMP + diphosphate + H(+) [RHEA:10932]
Step 3 of 3: argininosuccinate lyase (EC 4.3.2.1). Genes: argH1 (RBATCC27255_00240, A0A2N0V020)
  2-(N(omega)-L-arginino)succinate = fumarate + L-arginine [RHEA:24020]

Not placed at a step:
Other members. Genes: argR (RBATCC27255_01621, A0A2N0UJT0)
